Organism: Desulfofundulus australicus DSM 11792. Proteins placed by automatic annotation (unreviewed entries).

Sub-pathway: 2-hydroxy-3-oxobutyl phosphate from D-ribulose 5-phosphate
Step 1 of 1: 3,4-dihydroxy-2-butanone-4-phosphate synthase (EC 4.1.99.12); GTP cyclohydrolase II (EC 3.5.4.25). Genes: ribBA (SAMN02745218_02752, A0A1M5D968)
  D-ribulose 5-phosphate = (2S)-2-hydroxy-3-oxobutyl phosphate + formate + H(+) [RHEA:18457]
  GTP + 4 H2O = 2,5-diamino-6-hydroxy-4-(5-phosphoribosylamino)-pyrimidine + formate + 2 phosphate + 3 H(+) [RHEA:23704]

Sub-pathway: 5-amino-6-(D-ribitylamino)uracil from GTP
Step 2 of 4: diaminohydroxyphosphoribosylaminopyrimidine deaminase (EC 3.5.4.26); 5-amino-6-(5-phosphoribosylamino)uracil reductase (EC 1.1.1.193). Genes: SAMN02745218_02754 (A0A1M5D9Y6)
  2,5-diamino-6-hydroxy-4-(5-phosphoribosylamino)-pyrimidine + H2O + H(+) = 5-amino-6-(5-phospho-D-ribosylamino)uracil + NH4(+) [RHEA:21868]
  5-amino-6-(5-phospho-D-ribitylamino)uracil + NADP(+) = 5-amino-6-(5-phospho-D-ribosylamino)uracil + NADPH + H(+) [RHEA:17845]

Sub-pathway: riboflavin from 2-hydroxy-3-oxobutyl phosphate and 5-amino-6-(D-ribitylamino)uracil
Step 1 of 2: 6,7-dimethyl-8-ribityllumazine synthase (EC 2.5.1.78). Genes: ribH (SAMN02745218_02751, A0A1M5D8S3)
  (2S)-2-hydroxy-3-oxobutyl phosphate + 5-amino-6-(D-ribitylamino)uracil = 6,7-dimethyl-8-(1-D-ribityl)lumazine + phosphate + 2 H2O + H(+) [RHEA:26152]

Pathway: riboflavin biosynthesis (cofactor biosynthesis) in Desulfofundulus australicus DSM 11792.
